Chromatin organisation > post-translational histone modification > histone deacetylation > HD1 histone deacetylase family > class-I histone deacetylase activities > histone deacetylase (HDA8)
Beta vulgaris, MapMan bin assignment (PLAZA 5.0)

Identifier: 12.3.2.1.1.3
Parent bin: Chromatin organisation > post-translational histone modification > histone deacetylation > HD1 histone deacetylase family > class-I histone deacetylase activities

Genes assigned to this bin (4):
EL10Ac7g16307, EL10Ac9g21769, EL10Ac5g10672, EL10Ac2g02439
